Anaplerotic Reactions in Roseobacter litoralis Och 149
Subsystem of EMBL GEMs Roseobacter litoralis Och 149, a genome-scale metabolic model of Roseobacter litoralis Och 149. It holds 5 reactions and 8 genes.
The model file names no subsystems; reactions are grouped by the subsystem or pathway that their identifiers have in BiGG, VMH, KEGG or MetaCyc, so a group may be only a fragment of its pathway.

- Acetyl-CoA + Glyoxylate + H2O → Coenzyme A + H+ + L-Malate in the cytosol. Malate synthase (EC 2.3.3.9), encoded by WP_013962431.1.
- L-Malate + Nicotinamide adenine dinucleotide phosphate → CO2 + Nicotinamide adenine dinucleotide phosphate - reduced + Pyruvate in the cytosol. Malic enzyme (NADP) (EC 1.1.1.40), encoded by WP_013960423.1 or WP_013963954.1.
- H2O + Diphosphate → H+ + 2 Phosphate in the cytosol. Inorganic diphosphatase (EC 3.6.1.1), encoded by WP_013962360.1 or WP_013962600.1 or WP_013963116.1 or WP_085977367.1.
- H2O + Inorganic triphosphate → H+ + Phosphate + Diphosphate in the cytosol. Inorganic triphosphatase (EC 3.6.1.25), encoded by WP_013962360.1 or WP_013963116.1 or WP_085977367.1.
- ATP + Oxaloacetate → ADP + CO2 + Phosphoenolpyruvate in the cytosol. Phosphoenolpyruvate carboxykinase (EC 4.1.1.49), encoded by WP_011567637.1.